Lipid metabolism > lipid degradation > fatty acid degradation > alpha-oxidation
Oryza sativa Kitaake, MapMan bin assignment (PLAZA 5.0)

Identifier: 5.7.3.4
Parent bin: Lipid metabolism > lipid degradation > fatty acid degradation
Child terms with annotated genes: Lipid metabolism > lipid degradation > fatty acid degradation > alpha-oxidation > alpha dioxygenase (1)

Lipid metabolism > lipid degradation > fatty acid degradation > alpha-oxidation > alpha dioxygenase (1):
OsKitaake12g118500
